Regulon: LOC106315623 targets
Species: Brassica oleracea
Database: PlantRegMap
Product: protein PHR1-LIKE 1-like
Method: promoter motif matches that lie in conserved elements or pass the FunTFBS conservation filter

Targets with a functional binding site (FunTFBS) (31):
LOC106295201, LOC106295305, LOC106295376, LOC106296592, LOC106296872, LOC106297181, LOC106298699, LOC106306866, LOC106307035, LOC106307795, LOC106309681, LOC106310286, LOC106310508, LOC106315210, LOC106319950, LOC106321060, LOC106325168, LOC106325693, LOC106326046, LOC106326431, LOC106327785, LOC106332863, LOC106334577, LOC106336448, LOC106337147,
LOC106339398, LOC106340277, LOC106340649, LOC106341780, LOC106342295, LOC106342629

Targets with a motif in a conserved element (98):
LOC106292586, LOC106294262, LOC106295179, LOC106295374, LOC106295378, LOC106295474, LOC106295575, LOC106295769, LOC106295897, LOC106296191, LOC106298161, LOC106298304, LOC106300376, LOC106301207, LOC106301646, LOC106301674, LOC106301985, LOC106302807, LOC106304062, LOC106304680, LOC106304933, LOC106304967, LOC106305103, LOC106305785, LOC106305849,
LOC106306269, LOC106306286, LOC106306761, LOC106307558, LOC106307647, LOC106307655, LOC106307674, LOC106309322, LOC106309648, LOC106310060, LOC106310372, LOC106311370, LOC106311504, LOC106311687, LOC106311949, LOC106312081, LOC106312202, LOC106312407, LOC106312678, LOC106312909, LOC106313117, LOC106313144, LOC106313396, LOC106314189, LOC106315344,
LOC106315798, LOC106315857, LOC106316375, LOC106316972, LOC106317393, LOC106317816, LOC106318271, LOC106318386, LOC106318707, LOC106319236, LOC106321545, LOC106321745, LOC106322994, LOC106325288, LOC106325435, LOC106326241, LOC106326276, LOC106327235, LOC106327604, LOC106327679, LOC106327975, LOC106328296, LOC106328338, LOC106328375, LOC106328711,
LOC106328779, LOC106329736, LOC106330128, LOC106330222, LOC106331426, LOC106331631, LOC106333560, LOC106333956, LOC106336701, LOC106336829, LOC106337256, LOC106337378, LOC106338613, LOC106339847, LOC106341789, LOC106342218, LOC106342348, LOC106343364, LOC106343574, LOC106344832, nad7, TRNAP-AGG, TRNAV-CAC
